Organism: Quisquiliibacterium transsilvanicum. Proteins placed by automatic annotation (unreviewed entries).

Other members. Genes: HNQ70_000700 (A0A7W8HFV6), HNQ70_002294 (A0A7W8HJF6)

Pathway: siroheme biosynthesis (porphyrin-containing compound metabolism) in Quisquiliibacterium transsilvanicum.
